Organism: Rattus norvegicus (translated from human by orthology)
Evidence: text mining, prediction, high-throughput screens or automatic expansion of pathway diagrams; not curated as such by hand

Text-mined or predicted regulation:
1. Kat7 (Histone acetyltransferase KAT7) induces transcription of [this gene product] [ExTRI; PMID 18029353]
2. Transcription factors without a cited paper, each regulates transcription of [this gene product]: A0A8I5ZMQ8 [ENCODE-proximal, PAZAR, DoRothEA confidence D]; A6JL60, Max [ENCODE-proximal]; E2f4 [ARACNe-GTEx, PAZAR, DoRothEA confidence D]; Elf5 [ReMap, DoRothEA confidence D]; Ets1, Foxa1, Foxp1, Hnf4a, Mitf, Runx1, Tfap2c [PAZAR, DoRothEA confidence D]

Target: A6I192
Identifier: A6I192